4 hydroxyphenylacetate catabolism in Mycobacterium senuense DSM 44999
Subsystem of EMBL GEMs Mycobacterium senuense DSM 44999, a genome-scale metabolic model of Mycobacterium senuense DSM 44999. It holds 5 reactions and 5 genes.
The model file names no subsystems; reactions are grouped by the subsystem or pathway that their identifiers have in BiGG, VMH, KEGG or MetaCyc, so a group may be only a fragment of its pathway.

1. 3 4 dihydroxyphenylacetate 2 3 dioxygenase, EC 1.13.11.15
   O2 + 3-4-Dihydroxyphenylacetate -> H+ + 2-Hydroxy-5-carboxymethylmuconate-Semialdehyde  (cytosol)

2. 4 carboxy 2 hydroxymuconate 6 semialdehyde dehydrogenase, EC 1.2.1.60
   H2O + NAD+ + 2-Hydroxy-5-carboxymethylmuconate-Semialdehyde -> 2 H+ + NADH + 5-Carboxymethyl-2-hydroxymuconate  (cytosol)
   Genes: WP_013827355.1

3. 5 carboxy 2 oxohept 3 enedioate decarboxylation
   H+ + 5-Carboxy-2-oxohept-3-enedioate -> CO2 + 2-Hydroxyhepta-2-4-dienedioate  (cytosol)
   Genes: WP_083037308.1

4. 2hh24dd hydratase
   H2O + 2-Hydroxyhepta-2-4-dienedioate -> 4-Hydroxy-2-ketopimelate  (cytosol)
   Genes: WP_085082346.1 or WP_085084771.1

5. 4h2kpi Lyase, EC 4.1.2.52
   4-Hydroxy-2-ketopimelate -> Pyruvate + Succinic semialdehyde  (cytosol)
   Genes: WP_085083026.1

Genes: WP_085082346.1, WP_085084771.1, WP_085083026.1, WP_013827355.1, WP_083037308.1